A KEGG organism pathway
Organism: Bacteroides uniformis (Prokaryotes > Bacteria > Bacteroidota > Bacteroides)
Projected from a reference pathway through KEGG orthologs, so not all of it need apply to this organism.

[Reactions]
* L-Glutamate => L-Glutamyl 5-phosphate. ATP + L-Glutamate <=> ADP + L-Glutamyl 5-phosphate (R00239, EC 2.7.2.11). Catalysed by glutamate 5-kinase: proB (Bun01g_03210).
* L-Glutamyl 5-phosphate => L-Glutamate 5-semialdehyde. L-Glutamate 5-semialdehyde + Orthophosphate + NADP+ <=> L-Glutamyl 5-phosphate + NADPH + H+ (R03313, EC 1.2.1.41). Catalysed by glutamate-5-semialdehyde dehydrogenase: proA (Bun01g_03220).

The pathway described above: Carbapenem biosynthesis - Bacteroides uniformis
KEGG pathway bun00332
Class: Metabolism > Biosynthesis of other secondary metabolites
